Pathway: ABC transporters - Pseudomonas sichuanensis
KEGG pathway psih02010
Organism: Pseudomonas sichuanensis (Prokaryotes > Bacteria > other Gammaproteobacteria > Pseudomonas)
The steps and any description are KEGG's general ones. This genome's genes are matched to them by orthology.
Class: Environmental Information Processing > Membrane transport

## Interactions and regulation (reference wiring, genes placed by orthology)
- Key: -> activation, -| inhibition, => induced expression, =| repressed expression, --- binding, -+- dissociation, ..> indirect effect, -/- lost interaction, ... state change.
- Sulfate/Thiosulfate is linked to the complex of LOY51_01320 [cysA] + cysW + cysT + LOY51_08655 [cysP] (relation type not given)
- Orthophosphate is linked to the complex of pstB + pstA + LOY51_26520 [pstC] + LOY51_12150 [pstS]/LOY51_26525 [pstS] (relation type not given)
- L-Lysine/L-Arginine/L-Ornithine is linked to the complex of LOY51_09710 [hisQ] + hisM + LOY51_09700 [hisP] (relation type not given)
- Orthophosphoric monoester is linked to the complex of LOY51_22295 [phnC] + phnE/LOY51_22290 [phnE] + LOY51_12785 [phnD]/LOY51_22300 [phnD] (relation type not given)
- L-Histidine is linked to the complex of LOY51_09700 [hisP] + LOY51_09710 [hisQ] + hisM + LOY51_09715 [hisJ] (relation type not given)
- Taurine is linked to the complex of tauB + tauC + tauA (relation type not given)
- Alkanesulfonate is linked to the complex of ssuB group (ssuB, LOY51_01010 [ssuB], LOY51_01025 [ssuB], LOY51_11680 [ssuB], LOY51_26105 [ssuB]) + ssuC group (ssuC, LOY51_01005 [ssuC], LOY51_01030 [ssuC], LOY51_11685 [ssuC], LOY51_11690 [ssuC], LOY51_26100 [ssuC]) + LOY51_01000 [ssuA] group (LOY51_01000 [ssuA], LOY51_01035 [ssuA], LOY51_01345 [ssuA], LOY51_11795 [ssuA], LOY51_14495 [ssuA], LOY51_26110 [ssuA]) (relation type not given)
- L-Glutamate/L-Aspartate is linked to the complex of LOY51_05700 [gltL] + LOY51_05710 [gltJ] + LOY51_05705 [gltK] + LOY51_05715 [gltI] (relation type not given)
- Fe3+ is linked to the complex of LOY51_05755 [afuC]/LOY51_25675 [afuC] + LOY51_01170 [afuB]/LOY51_24235 [afuB]/LOY51_25670 [afuB] + LOY51_01165 [afuA]/LOY51_24230 [afuA]/LOY51_25665 [afuA] (relation type not given)
- Molybdate is linked to the complex of modC + modB + modA (relation type not given)
- L-Cystine is linked to the complex of yecC + tcyL + tcyJ/LOY51_25775 [tcyA] (relation type not given)
- L-Amino acid is linked to the complex of LOY51_04780 [aapP] + LOY51_04775 [aapM] + LOY51_04770 [aapQ] (relation type not given)
- Putrescine is linked to the complex of LOY51_01275 [potI] + potA + LOY51_01255 [potF] group (LOY51_01255 [potF], LOY51_01260 [potF], LOY51_04380 [potF], LOY51_12660 [potF], LOY51_15630 [potF], LOY51_16645 [potF], LOY51_18260 [potF], LOY51_21875 [potF], LOY51_26585 [potF]) + LOY51_01270 [potH] (relation type not given)
- L-Arginine/L-Ornithine is linked to the complex of LOY51_16605 [aotP]/LOY51_19720 [aotP] + LOY51_16590 [aotQ]/LOY51_19730 [aotQ] + LOY51_16595 [aotM]/LOY51_19725 [aotM] + LOY51_04740 [aotJ]/LOY51_16585 [aotJ]/LOY51_19735 [aotJ] (relation type not given)
- Maltose/Maltodextrin is linked to ugpC (relation type not given)
- Betaine/Choline/L-Proline is linked to the complex of choV/LOY51_10515 [proV] + choW/LOY51_10510 [proW]/LOY51_11930 [proW] + choX group (choX, LOY51_01710 [proX], LOY51_10505 [proX], LOY51_11935 [proX], LOY51_20270 [proX]) (relation type not given)
- Betaine/Choline/L-Proline is linked to the complex of LOY51_21900 [opuA] + LOY51_21885 [opuBD]/LOY51_21895 [opuBD] + LOY51_21890 [opuC] (relation type not given)
- Galactose oligosaccharide/Cyclomaltodextrin/Maltodextrin is linked to ugpC (relation type not given)
- L-Lysine/L-Arginine/L-Ornithine is linked to the complex of LOY51_01610 [putative lysine/arginine/ornithine/histidine/octopine transport system permease protein] + LOY51_01620 [putative lysine/arginine/ornithine/histidine/octopine transport system ATP-binding protein] + LOY51_01605 [putative lysine/arginine/ornithine/histidine/octopine transport system permease protein] + LOY51_01615 [putative lysine/arginine/ornithine/histidine/octopine transport system substrate-binding protein] (relation type not given)
- L-Valine/L-Leucine/L-Isoleucine is linked to the complex of LOY51_06170 [livF]/LOY51_24135 [livF] + livG/LOY51_24140 [livG] + livM/LOY51_06180 [livM] + livH/LOY51_24150 [livH] + LOY51_06190 [livK]/LOY51_24155 [livK] (relation type not given)
- Melibiose/Raffinose/Isomaltotriose is linked to ugpC (relation type not given)
- Mannitol/D-Sorbitol is linked to ugpC (relation type not given)
- D-Methionine is linked to the complex of LOY51_00350 [metN]/LOY51_25930 [metN] + LOY51_00345 [metI]/LOY51_25935 [metI] + LOY51_00340 [metQ]/LOY51_25840 [metQ]/LOY51_25925 [metQ] (relation type not given)
- Urea is linked to the complex of urtE + urtD + urtC + urtB + urtA (relation type not given)
- Sucrose/Maltose/alpha,alpha-Trehalose is linked to ugpC (relation type not given)
- Dipeptide/Heme/5-Aminolevulinate is linked to the complex of LOY51_21855 [dppF] + LOY51_21850 [dppD] + LOY51_21845 [dppC] + LOY51_21840 [dppB] + LOY51_21820 [dppA] group (LOY51_21820 [dppA], LOY51_21825 [dppA], LOY51_21835 [dppA], LOY51_26295 [dppA]) (relation type not given)
- Cellobiose is linked to ugpC (relation type not given)
- alpha-1,5-L-Arabinobiose/alpha-1,5-L-Arabinotriose/alpha-1,5-L-Arabinotetraose is linked to ugpC (relation type not given)
- Chitobiose is linked to ugpC (relation type not given)
- Phospholipid is linked to the complex of LOY51_00490 [mlaF]/LOY51_21615 [mlaF] + mlaE/LOY51_00495 [mlaE] + LOY51_21600 [mlaC] + mlaD/LOY51_00485 [mlaD] + LOY51_21595 [mlaB] (relation type not given)
- D-Glucose/D-Mannose is linked to the complex of ugpC + LOY51_21360 [gtsC] + LOY51_21365 [gtsB] + LOY51_21370 [gtsA] (relation type not given)
- AI-2/D-Ribose/D-Xylose is linked to the complex of LOY51_17875 [rbsA] + LOY51_17870 [rbsC] + LOY51_17880 [rbsB] (relation type not given)
- Glycerol is linked to the complex of LOY51_09735 [glpS] + LOY51_09750 [glpQ] + LOY51_09745 [glpP] + LOY51_09760 [glpV] + LOY51_09740 [glpT] (relation type not given)

## Genes
- LOY51_08655: sulfate ABC transporter substrate-binding protein [K02048]
- LOY51_01305: sulfate ABC transporter substrate-binding protein [K23163]
- cysT (LOY51_01310): sulfate ABC transporter permease subunit CysT [K02046]
- cysW (LOY51_01315): sulfate ABC transporter permease subunit CysW [K02047]
- LOY51_01320: sulfate ABC transporter ATP-binding protein [K02045; EC 7.3.2.3]
- tauA (LOY51_25865): taurine ABC transporter substrate-binding protein [K15551]
- tauC (LOY51_25875): taurine ABC transporter permease TauC [K15552]
- tauB (LOY51_25870): taurine ABC transporter ATP-binding subunit [K10831; EC 7.6.2.7]
- LOY51_01000: ABC transporter substrate-binding protein [K15553]
- LOY51_01035: ABC transporter substrate-binding protein [K15553]
- LOY51_01345: sulfonate ABC transporter substrate-binding protein [K15553]
- LOY51_11795: ABC transporter substrate-binding protein [K15553]
- LOY51_14495: aliphatic sulfonate ABC transporter substrate-binding protein [K15553]
- LOY51_26110: ABC transporter substrate-binding protein [K15553]
- LOY51_01005: ABC transporter permease [K15554]
- LOY51_01030: ABC transporter permease [K15554]
- ssuC (LOY51_01355): aliphatic sulfonate ABC transporter permease SsuC [K15554]
- LOY51_11685: ABC transporter permease [K15554]
- LOY51_11690: ABC transporter permease [K15554]
- LOY51_26100: ABC transporter permease [K15554]
- LOY51_01010: ABC transporter ATP-binding protein [K15555; EC 7.6.2.14]
- LOY51_01025: ABC transporter ATP-binding protein [K15555; EC 7.6.2.14]
- ssuB (LOY51_01360): aliphatic sulfonates ABC transporter ATP-binding protein [K15555; EC 7.6.2.14]
- LOY51_11680: ABC transporter ATP-binding protein [K15555; EC 7.6.2.14]
- LOY51_26105: ABC transporter ATP-binding protein [K15555; EC 7.6.2.14]
- modA (LOY51_17065): molybdate ABC transporter substrate-binding protein [K02020]
- modB (LOY51_17070): molybdate ABC transporter permease subunit [K02018]
- modC (LOY51_17075): molybdenum ABC transporter ATP-binding protein [K02017; EC 7.3.2.5]
- LOY51_01165: extracellular solute-binding protein [K02012]
- LOY51_24230: extracellular solute-binding protein [K02012]
- LOY51_25665: putative 2-aminoethylphosphonate ABC transporter substrate-binding protein [K02012]
- LOY51_01170: iron ABC transporter permease [K02011]
- LOY51_24235: iron ABC transporter permease [K02011]
- LOY51_25670: putative 2-aminoethylphosphonate ABC transporter permease subunit [K02011]
- LOY51_05755: ABC transporter ATP-binding protein [K02010; EC 7.2.2.7]
- LOY51_25675: putative 2-aminoethylphosphonate ABC transporter ATP-binding protein [K02010; EC 7.2.2.7]
- LOY51_01255: polyamine ABC transporter substrate-binding protein [K11073]
- LOY51_01260: polyamine ABC transporter substrate-binding protein [K11073]
- LOY51_04380: extracellular solute-binding protein [K11073]
- LOY51_12660: polyamine ABC transporter substrate-binding protein [K11073]
- LOY51_15630: polyamine ABC transporter substrate-binding protein [K11073]
- LOY51_16645: extracellular solute-binding protein [K11073]
- LOY51_18260: extracellular solute-binding protein [K11073]
- LOY51_21875: polyamine ABC transporter substrate-binding protein [K11073]
- LOY51_26585: polyamine ABC transporter substrate-binding protein [K11073]
- LOY51_01275: ABC transporter permease subunit [K11074]
- LOY51_01270: ABC transporter permease subunit [K11075]
- potA (LOY51_01265): polyamine ABC transporter ATP-binding protein [K11076; EC 7.6.2.16]
- choX (LOY51_00165): choline ABC transporter substrate-binding protein [K02002]
- LOY51_01710: choline ABC transporter substrate-binding protein [K02002]
- choX (LOY51_01745): choline ABC transporter substrate-binding protein [K02002]
- LOY51_10505: ABC transporter substrate-binding protein [K02002]
- LOY51_11935: ABC transporter substrate-binding protein [K02002]
- LOY51_20270: glycine betaine ABC transporter substrate-binding protein [K02002]
- choW (LOY51_01705): choline ABC transporter permease subunit [K02001]
- LOY51_10510: proline/glycine betaine ABC transporter permease [K02001]
- LOY51_11930: ABC transporter permease subunit [K02001]
- choV (LOY51_01700): choline ABC transporter ATP-binding protein [K02000; EC 7.6.2.9]
- LOY51_10515: glycine betaine/L-proline ABC transporter ATP-binding protein [K02000; EC 7.6.2.9]
- LOY51_21890: glycine betaine ABC transporter substrate-binding protein [K05845]
- LOY51_21885: ABC transporter permease [K05846]
- LOY51_21895: ABC transporter permease [K05846]
- LOY51_21900: ABC transporter ATP-binding protein [K05847; EC 7.6.2.9]
- ugpC (LOY51_21355): sn-glycerol-3-phosphate ABC transporter ATP-binding protein UgpC [K10112; EC 7.5.2.-]
- LOY51_21600: ABC transporter substrate-binding protein [K07323]
- LOY51_00485: MCE family protein [K02067]
- mlaD (LOY51_21605): outer membrane lipid asymmetry maintenance protein MlaD [K02067]
- LOY51_00495: MlaE family lipid ABC transporter permease subunit [K02066]
- mlaE (LOY51_21610): lipid asymmetry maintenance ABC transporter permease subunit MlaE [K02066]
- LOY51_21595: STAS domain-containing protein [K07122]
- LOY51_00490: ATP-binding cassette domain-containing protein [K02065]
- LOY51_21615: ATP-binding cassette domain-containing protein [K02065]
- LOY51_21370: ABC transporter substrate-binding protein [K17315]
- LOY51_21365: sugar ABC transporter permease [K17316]
- LOY51_21360: carbohydrate ABC transporter permease [K17317]
- LOY51_17880: sugar ABC transporter substrate-binding protein [K10439]
- LOY51_17870: ABC transporter permease [K10440]
- LOY51_17875: sugar ABC transporter ATP-binding protein [K10441; EC 7.5.2.7]
- rbsD (LOY51_17855): D-ribose pyranase [K06726; EC 5.4.99.62]
- LOY51_09760: ABC transporter substrate-binding protein [K17321]
- LOY51_09745: sugar ABC transporter permease [K17322]
- LOY51_09750: carbohydrate ABC transporter permease [K17323]
- LOY51_09735: ABC transporter ATP-binding protein [K17324]
- LOY51_09740: ABC transporter ATP-binding protein [K17325]
- LOY51_12150: phosphate ABC transporter substrate-binding/OmpA family protein [K02040]
- LOY51_26525: phosphate ABC transporter substrate-binding protein PstS [K02040]
- LOY51_26520: ABC transporter permease subunit [K02037]
- pstA (LOY51_26515): phosphate ABC transporter permease PstA [K02038]
- pstB (LOY51_26510): phosphate ABC transporter ATP-binding protein PstB [K02036; EC 7.3.2.1]
- LOY51_12785: phosphate/phosphite/phosphonate ABC transporter substrate-binding protein [K02044]
- LOY51_22300: putative selenate ABC transporter substrate-binding protein [K02044]
- phnE (LOY51_22285): phosphonate ABC transporter, permease protein PhnE [K02042]
- LOY51_22290: ABC transporter permease subunit [K02042]
- LOY51_22295: ATP-binding cassette domain-containing protein [K02041; EC 7.3.2.2]
- hisM (LOY51_09705): histidine ABC transporter permease HisM [K10015]
- LOY51_09710: ABC transporter permease [K10016]
- LOY51_09700: ATP-binding cassette domain-containing protein [K10017; EC 7.4.2.1]
- LOY51_09715: ABC transporter substrate-binding protein [K10014]
- LOY51_05715: glutamate/aspartate ABC transporter substrate-binding protein [K10001]
- LOY51_05705: ABC transporter permease subunit [K10002]
- LOY51_05710: amino acid ABC transporter permease [K10003]
- LOY51_05700: amino acid ABC transporter ATP-binding protein [K10004; EC 7.4.2.1]
- LOY51_04770: amino acid ABC transporter permease [K09970]
- LOY51_04775: amino acid ABC transporter permease [K09971]
- LOY51_04780: amino acid ABC transporter ATP-binding protein [K09972; EC 7.4.2.1]
- LOY51_25775: transporter substrate-binding domain-containing protein [K02424]
- tcyJ (LOY51_25895): cystine ABC transporter substrate-binding protein [K02424]
- tcyL (LOY51_25900): cystine ABC transporter permease [K10009]
- yecC (LOY51_25905): L-cystine ABC transporter ATP-binding protein YecC [K10010; EC 7.4.2.1]
- LOY51_04740: ABC transporter substrate-binding protein [K10022]
- LOY51_16585: ABC transporter substrate-binding protein [K10022]
- LOY51_19735: ABC transporter substrate-binding protein [K10022]
- LOY51_16595: ABC transporter permease [K10023]
- LOY51_19725: ABC transporter permease [K10023]
- LOY51_16590: ABC transporter permease [K10024]
- LOY51_19730: ABC transporter permease [K10024]
- LOY51_16605: ATP-binding cassette domain-containing protein [K10025; EC 7.4.2.1]
- LOY51_19720: ATP-binding cassette domain-containing protein [K10025; EC 7.4.2.1]
- LOY51_01615: ABC transporter substrate-binding protein [K23055]
- LOY51_01610: ABC transporter permease [K23056]
- LOY51_01605: ABC transporter permease [K23057]
- LOY51_01620: ABC transporter ATP-binding protein [K23058; EC 7.4.2.1]
- LOY51_06190: branched-chain amino acid ABC transporter substrate-binding protein [K01999]
- LOY51_24155: branched-chain amino acid ABC transporter substrate-binding protein [K01999]
- livH (LOY51_06185): high-affinity branched-chain amino acid ABC transporter permease LivH [K01997]
- LOY51_24150: branched-chain amino acid ABC transporter permease LivH [K01997]
- LOY51_06180: high-affinity branched-chain amino acid ABC transporter permease LivM [K01998]
- livM (LOY51_24145): high-affinity branched-chain amino acid ABC transporter permease LivM [K01998]
- livG (LOY51_06175): high-affinity branched-chain amino acid ABC transporter ATP-binding protein LivG [K01995]
- LOY51_24140: ATP-binding cassette domain-containing protein [K01995]
- LOY51_06170: ATP-binding cassette domain-containing protein [K01996]
- LOY51_24135: ABC transporter ATP-binding protein [K01996]
- LOY51_00340: MetQ/NlpA family ABC transporter substrate-binding protein [K02073]
- LOY51_25840: MetQ/NlpA family ABC transporter substrate-binding protein [K02073]
- LOY51_25925: MetQ/NlpA family ABC transporter substrate-binding protein [K02073]
- LOY51_00345: ABC transporter permease [K02072]
- LOY51_25935: ABC transporter permease [K02072]
- LOY51_00350: methionine ABC transporter ATP-binding protein [K02071]
- LOY51_25930: methionine ABC transporter ATP-binding protein [K02071]
- urtA (LOY51_24025): urea ABC transporter substrate-binding protein [K11959]
- urtB (LOY51_24030): urea ABC transporter permease subunit UrtB [K11960]
- urtC (LOY51_24035): urea ABC transporter permease subunit UrtC [K11961]
- urtD (LOY51_24040): urea ABC transporter ATP-binding protein UrtD [K11962]
- urtE (LOY51_24045): urea ABC transporter ATP-binding subunit UrtE [K11963]
- LOY51_21820: ABC transporter substrate-binding protein [K12368]
- LOY51_21825: ABC transporter substrate-binding protein [K12368]
- LOY51_21835: ABC transporter substrate-binding protein [K12368]
- LOY51_26295: ABC transporter substrate-binding protein [K12368]
- LOY51_21840: ABC transporter permease subunit [K12369]
- LOY51_21845: ABC transporter permease subunit [K12370]
- LOY51_21850: ABC transporter ATP-binding protein [K12371]
- LOY51_21855: ABC transporter ATP-binding protein [K12372]
- LOY51_13795: extracellular solute-binding protein [K13893]
